EMBL GEMs Oceanithermus profundus DSM 14977: Nucleotides and nucleic acids
Organism: Oceanithermus profundus DSM 14977
4 reactions and 3 genes.
The model file names no subsystems; reactions are grouped by the subsystem or pathway that their identifiers have in BiGG, VMH, KEGG or MetaCyc, so a group may be only a fragment of its pathway.

1. Deoxycytidine kinase, EC 2.7.1.145, 2.7.1.213, 2.7.1.74
   ATP + Deoxycytidine -> ADP + DCMP + H+  (cytosol)
   Genes: WP_013458181.1

2. Deoxyinosine kinase
   ATP + Deoxyinosine -> ADP + DIMP  (cytosol)
   Genes: WP_013458180.1

3. NAD kinase  dTTP, EC 2.7.1.23
   DTTP + NAD+ -> DTDP + H+ + NADP+  (cytosol)

4. Phosphoribosylaminoimidazole synthetase, EC 6.3.3.1
   ATP + 2-(Formamido)-N1-(5-phospho-D-ribosyl)acetamidine -> ADP + 5-amino-1-(5-phospho-D-ribosyl)imidazole + H+ + Phosphate  (cytosol)
   Genes: WP_013457318.1

Genes: WP_013458181.1, WP_013458180.1, WP_013457318.1